Pathway: Taurine and hypotaurine metabolism - Candidatus Ornithobacterium hominis
KEGG pathway ohm00430
Organism: Candidatus Ornithobacterium hominis (Prokaryotes > Bacteria > Bacteroidota > Ornithobacterium)
Projected from a reference pathway through KEGG orthologs, so not all of it need apply to this organism.
Only part of this genome's gene assignments is listed here.
Class: Metabolism > Metabolism of other amino acids

## Reactions
* Acetyl-CoA <=> Acetyl phosphate. Acetyl-CoA + Orthophosphate <=> CoA + Acetyl phosphate (R00230, EC 2.3.1.8). Catalysed by phosphate acetyltransferase: pta (MSHRCOH1_04580).

## Modules complete in this genome
* Phosphate acetyltransferase-acetate kinase pathway, acetyl-CoA => acetate (M00579)
